EMBL GEMs Algoriphagus halophilus DSM 15292: Threonine and Lysine Metabolism
Organism: Algoriphagus halophilus DSM 15292
12 reactions and 12 genes.
The model file names no subsystems; reactions are grouped by the subsystem or pathway that their identifiers have in BiGG, VMH, KEGG or MetaCyc, so a group may be only a fragment of its pathway.

reaction | equation | compartment | EC | gene rule | PMID
ASPK: Aspartate kinase | L-Aspartate + ATP <=> 4-Phospho-L-aspartate + ADP | cytosol | 2.7.2.4 | WP_074225314.1 or WP_074225576.1 | -
ASAD: Aspartate-semialdehyde dehydrogenase | L-Aspartate 4-semialdehyde + NADP+ + Phosphate <=> 4-Phospho-L-aspartate + H+ + NADPH | cytosol | 1.2.1.11 | WP_074226128.1 | -
ATHRDHr: L-allo-threonine dehydrogenase | L-Allo-threonine + NADP+ <=> L-2-Amino-3-oxobutanoate + H+ + NADPH | cytosol | 1.1.1.381 | WP_074225383.1 | -
HSDy: Homoserine dehydrogenase (NADPH) | L-Homoserine + NADP+ <=> L-Aspartate 4-semialdehyde + H+ + NADPH | cytosol | 1.1.1.3 | WP_074225314.1 | -
DHDPS: Dihydrodipicolinate synthase | L-Aspartate 4-semialdehyde + Pyruvate => 2,3-Dihydrodipicolinate + H+ + 2 H2O | cytosol | - | WP_074223245.1 | -
DHDPRy: Dihydrodipicolinate reductase (NADPH) | 2,3-Dihydrodipicolinate + H+ + NADPH => NADP+ + 2,3,4,5-Tetrahydrodipicolinate | cytosol | 1.3.1.26 | WP_074226522.1 | -
THDPS: Tetrahydrodipicolinate succinylase | H2O + Succinyl-CoA + 2,3,4,5-Tetrahydrodipicolinate => CoA + N-Succinyl-2-L-amino-6-oxoheptanedioate | cytosol | 2.3.1.117 | WP_074224001.1 or WP_074225472.1 | -
SDPTA: Succinyldiaminopimelate transaminase | 2-Oxoglutarate + N-Succinyl-LL-2,6-diaminoheptanedioate <=> L-Glutamate + N-Succinyl-2-L-amino-6-oxoheptanedioate | cytosol | 2.6.1.17 | - | -
SDPDS: Succinyl-diaminopimelate desuccinylase | H2O + N-Succinyl-LL-2,6-diaminoheptanedioate => LL-2,6-Diaminoheptanedioate + Succinate | cytosol | 3.5.1.18 | WP_074224096.1 | -
DAPE: Diaminopimelate epimerase | LL-2,6-Diaminoheptanedioate <=> Meso-2,6-Diaminoheptanedioate | cytosol | 5.1.1.7 | WP_074225883.1 | -
DAPDC: Diaminopimelate decarboxylase | Meso-2,6-Diaminoheptanedioate + H+ => CO2 + L-Lysine | cytosol | 4.1.1.20 | WP_074225643.1 | -
THRS: Threonine synthase | H2O + O-Phospho-L-homoserine => Phosphate + L-Threonine | cytosol | 4.2.3.1 | WP_074225313.1 | -

Genes: WP_074226128.1, WP_074225314.1, WP_074225576.1, WP_074225383.1, WP_074225643.1, WP_074225883.1, WP_074226522.1, WP_074223245.1, WP_074224096.1, WP_074224001.1, WP_074225472.1, WP_074225313.1